Transport in Paraburkholderia fungorum (part 2 of 3)
Subsystem of Paraburkholderia_fungorum_MAG_04_testmultiplegenomes (TheMEMOLab/SalmonMicrobialGenomeAtlas_SMGA), a genome-scale metabolic model of Paraburkholderia fungorum. It holds 169 reactions and 387 genes.
The model file names no subsystems; reactions are grouped by the subsystem or pathway that their identifiers have in BiGG, VMH, KEGG or MetaCyc, so a group may be only a fragment of its pathway.

- ATP [cytosol] + H2O [cytosol] + Glycine betaine [extracellular space] => H+ [cytosol] + ADP [cytosol] + Phosphate [cytosol] + Glycine betaine [cytosol]. Glycine betaine transport via ABC system (EC 3.A.1.12.-), encoded by Paraburkholderia_fungorum_MAG_04__testmultiplegenomes.RAST.CDS.1826 or Paraburkholderia_fungorum_MAG_04__testmultiplegenomes.RAST.CDS.1799 or Paraburkholderia_fungorum_MAG_04__testmultiplegenomes.RAST.CDS.1800.
- Glycine betaine [extracellular space] + H+ [extracellular space] <=> H+ [cytosol] + Glycine betaine [cytosol]. Glycine betaine transport via proton symport reversible (EC 2.A.1.6.-), encoded by Paraburkholderia_fungorum_MAG_04__testmultiplegenomes.RAST.CDS.4488 or (Paraburkholderia_fungorum_MAG_04__testmultiplegenomes.RAST.CDS.324 or Paraburkholderia_fungorum_MAG_04__testmultiplegenomes.RAST.CDS.2276 or Paraburkholderia_fungorum_MAG_04__testmultiplegenomes.RAST.CDS.8889 or Paraburkholderia_fungorum_MAG_04__testmultiplegenomes.RAST.CDS.7672).
- ATP [cytosol] + H2O [cytosol] + D-Methionine [extracellular space] => H+ [cytosol] + ADP [cytosol] + Phosphate [cytosol] + D-Methionine [cytosol]. D methionine transport via ABC system (EC 7.4.2.j), encoded by (Paraburkholderia_fungorum_MAG_04__testmultiplegenomes.RAST.CDS.3147 or Paraburkholderia_fungorum_MAG_04__testmultiplegenomes.RAST.CDS.303 or Paraburkholderia_fungorum_MAG_04__testmultiplegenomes.RAST.CDS.6342 or Paraburkholderia_fungorum_MAG_04__testmultiplegenomes.RAST.CDS.6559 or Paraburkholderia_fungorum_MAG_04__testmultiplegenomes.RAST.CDS.4930) and (Paraburkholderia_fungorum_MAG_04__testmultiplegenomes.RAST.CDS.306 or Paraburkholderia_fungorum_MAG_04__testmultiplegenomes.RAST.CDS.4929).
- ATP [cytosol] + H2O [cytosol] + cbl3 [extracellular space] => H+ [cytosol] + ADP [cytosol] + Phosphate [cytosol] + cbl3 [cytosol]. Vitamin ABC transport, encoded by Paraburkholderia_fungorum_MAG_04__testmultiplegenomes.RAST.CDS.2883 or Paraburkholderia_fungorum_MAG_04__testmultiplegenomes.RAST.CDS.2889.
- ATP [cytosol] + H2O [cytosol] + Iron (Fe3+) [extracellular space] => H+ [cytosol] + ADP [cytosol] + Phosphate [cytosol] + Iron (Fe3+) [cytosol]. ATP phosphohydrolase ferric ion transporting (EC 3.6.3.30, 7.2.2.e), encoded by unknown gene.
- H+ [extracellular space] + Uracil [extracellular space] <=> H+ [cytosol] + Uracil [cytosol]. Uracil permease (EC 2.A.40.-.-), encoded by (Paraburkholderia_fungorum_MAG_04__testmultiplegenomes.RAST.CDS.6633 or Paraburkholderia_fungorum_MAG_04__testmultiplegenomes.RAST.CDS.9199 or Paraburkholderia_fungorum_MAG_04__testmultiplegenomes.RAST.CDS.2044 or Paraburkholderia_fungorum_MAG_04__testmultiplegenomes.RAST.CDS.2020 or Paraburkholderia_fungorum_MAG_04__testmultiplegenomes.RAST.CDS.4484 or Paraburkholderia_fungorum_MAG_04__testmultiplegenomes.RAST.CDS.2367 or Paraburkholderia_fungorum_MAG_04__testmultiplegenomes.RAST.CDS.7698) or Paraburkholderia_fungorum_MAG_04__testmultiplegenomes.RAST.CDS.4985.
- H+ [extracellular space] + Hypoxanthine [extracellular space] <=> H+ [cytosol] + Hypoxanthine [cytosol]. TRANS RXNBWI 115572cemaizeexpHYPOXANTHINE, encoded by Paraburkholderia_fungorum_MAG_04__testmultiplegenomes.RAST.CDS.662.
- H+ [extracellular space] + Xanthine [extracellular space] <=> H+ [cytosol] + Xanthine [cytosol]. TRANS RXN 206ce (EC 2.A.40.-.-), encoded by Paraburkholderia_fungorum_MAG_04__testmultiplegenomes.RAST.CDS.8248.
- Deoxycytidine [extracellular space] + H+ [extracellular space] <=> H+ [cytosol] + Deoxycytidine [cytosol]. Transport of deoxycytidine extracellular, encoded by Paraburkholderia_fungorum_MAG_04__testmultiplegenomes.RAST.CDS.3053.
- 2 H+ [cytosol] + Sodium [extracellular space] <=> 2 H+ [extracellular space] + Sodium [cytosol]. TRANS RXNBWI 115525cemaizeexpNA plus, encoded by Paraburkholderia_fungorum_MAG_04__testmultiplegenomes.RAST.CDS.4578 or Paraburkholderia_fungorum_MAG_04__testmultiplegenomes.RAST.CDS.4027 or Paraburkholderia_fungorum_MAG_04__testmultiplegenomes.RAST.CDS.1286 or Paraburkholderia_fungorum_MAG_04__testmultiplegenomes.RAST.CDS.3699 or Paraburkholderia_fungorum_MAG_04__testmultiplegenomes.RAST.CDS.2347 or Paraburkholderia_fungorum_MAG_04__testmultiplegenomes.RAST.CDS.8880 or Paraburkholderia_fungorum_MAG_04__testmultiplegenomes.RAST.CDS.8880 or Paraburkholderia_fungorum_MAG_04__testmultiplegenomes.RAST.CDS.3921 or Paraburkholderia_fungorum_MAG_04__testmultiplegenomes.RAST.CDS.682 or Paraburkholderia_fungorum_MAG_04__testmultiplegenomes.RAST.CDS.553 or (Paraburkholderia_fungorum_MAG_04__testmultiplegenomes.RAST.CDS.3682 or Paraburkholderia_fungorum_MAG_04__testmultiplegenomes.RAST.CDS.6653).
- Citrate [extracellular space] + H+ [extracellular space] <=> H+ [cytosol] + Citrate [cytosol]. Transport of citrate extracellular (EC 2.A.1.6.-), encoded by (Paraburkholderia_fungorum_MAG_04__testmultiplegenomes.RAST.CDS.3714 or Paraburkholderia_fungorum_MAG_04__testmultiplegenomes.RAST.CDS.7138) or (Paraburkholderia_fungorum_MAG_04__testmultiplegenomes.RAST.CDS.4891 or Paraburkholderia_fungorum_MAG_04__testmultiplegenomes.RAST.CDS.8018 or Paraburkholderia_fungorum_MAG_04__testmultiplegenomes.RAST.CDS.1093).
- ATP [cytosol] + H2O [cytosol] + L-Methionine [extracellular space] => H+ [cytosol] + ADP [cytosol] + Phosphate [cytosol] + L-Methionine [cytosol]. nonpolar amino acid transporting ATPase (EC 3.6.3.22), encoded by ((Paraburkholderia_fungorum_MAG_04__testmultiplegenomes.RAST.CDS.6342 or Paraburkholderia_fungorum_MAG_04__testmultiplegenomes.RAST.CDS.303 or Paraburkholderia_fungorum_MAG_04__testmultiplegenomes.RAST.CDS.4930 or Paraburkholderia_fungorum_MAG_04__testmultiplegenomes.RAST.CDS.6559 or Paraburkholderia_fungorum_MAG_04__testmultiplegenomes.RAST.CDS.3147) and (Paraburkholderia_fungorum_MAG_04__testmultiplegenomes.RAST.CDS.4929 or Paraburkholderia_fungorum_MAG_04__testmultiplegenomes.RAST.CDS.306)) or (Paraburkholderia_fungorum_MAG_04__testmultiplegenomes.RAST.CDS.4928 or Paraburkholderia_fungorum_MAG_04__testmultiplegenomes.RAST.CDS.305).
- H+ [extracellular space] + L-Methionine [extracellular space] <=> H+ [cytosol] + L-Methionine [cytosol]. TRANS RXNBWI 115637cemaizeexpMET, encoded by unknown gene.
- D-Glucose [extracellular space] + Phosphoenolpyruvate [cytosol] => Pyruvate [cytosol] + D-Glucose 6-phosphate [cytosol]. D glucose transport via PEP Pyr PTS, encoded by (Paraburkholderia_fungorum_MAG_04__testmultiplegenomes.RAST.CDS.6369 or Paraburkholderia_fungorum_MAG_04__testmultiplegenomes.RAST.CDS.6336) or Paraburkholderia_fungorum_MAG_04__testmultiplegenomes.RAST.CDS.6371 or (Paraburkholderia_fungorum_MAG_04__testmultiplegenomes.RAST.CDS.6336 or Paraburkholderia_fungorum_MAG_04__testmultiplegenomes.RAST.CDS.6370).
- Folate [extracellular space] + H+ [extracellular space] <=> H+ [cytosol] + Folate [cytosol]. folate transport via proton simport, encoded by unknown gene.
- Iron (Fe3+) [extracellular space] => Iron (Fe3+) [cytosol]. TRANS RXNBWI 115528ce, encoded by Paraburkholderia_fungorum_MAG_04__testmultiplegenomes.RAST.CDS.7106.
- H+ [extracellular space] + L-Threonine [extracellular space] <=> H+ [cytosol] + L-Threonine [cytosol]. TRANS RXNBWI 115637cemaizeexpTHR, encoded by unknown gene.
- H+ [extracellular space] + L-Tyrosine [extracellular space] <=> H+ [cytosol] + L-Tyrosine [cytosol]. TRANS RXNBWI 115637cemaizeexpTYR (EC 2.A.3.1.-), encoded by Paraburkholderia_fungorum_MAG_04__testmultiplegenomes.RAST.CDS.8829.
- L-Arginine [extracellular space] + H+ [extracellular space] <=> H+ [cytosol] + L-Arginine [cytosol]. TRANS RXNBWI 115637cemaizeexpARG, encoded by unknown gene.
- H+ [extracellular space] + L-Phenylalanine [extracellular space] <=> H+ [cytosol] + L-Phenylalanine [cytosol]. TRANS RXNBWI 115637cemaizeexpPHE (EC 2.A.3.1.-), encoded by Paraburkholderia_fungorum_MAG_04__testmultiplegenomes.RAST.CDS.8829.
- H+ [extracellular space] + L-Serine [extracellular space] <=> H+ [cytosol] + L-Serine [cytosol]. TRANS RXNBWI 115637cemaizeexpSER (EC 2.A.42.-.-), encoded by unknown gene.
- H+ [extracellular space] + pnto_R [extracellular space] <=> H+ [cytosol] + pnto_R [cytosol]. Pantothenate reversible transport via proton symport, encoded by unknown gene.
- Nicotinate [extracellular space] <=> Nicotinate [cytosol]. Nicotinate transport Plasma membrane, encoded by unknown gene.
- H+ [cytosol] + Phosphate [cytosol] => H+ [extracellular space] + Phosphate [extracellular space]. Inorganic phosphate transporter (EC 2.A.20.-.-), encoded by Paraburkholderia_fungorum_MAG_04__testmultiplegenomes.RAST.CDS.5045 or Paraburkholderia_fungorum_MAG_04__testmultiplegenomes.RAST.CDS.1291.
- 3 Sodium [extracellular space] + Phosphate [extracellular space] => Phosphate [cytosol] + 3 Sodium [cytosol]. phosphate transport inout via three Na plus symporter (EC 2.A.58.-.-), encoded by Paraburkholderia_fungorum_MAG_04__testmultiplegenomes.RAST.CDS.6392.
- Deoxyadenosine [extracellular space] + H+ [extracellular space] => H+ [cytosol] + Deoxyadenosine [cytosol]. Transport of deoxyadenosine extracellular, encoded by unknown gene.
- H2O [extracellular space] <=> H2O [cytosol]. TRANS RXNBWI 115401cemaizeexpOH, encoded by Paraburkholderia_fungorum_MAG_04__testmultiplegenomes.RAST.CDS.7967 or Paraburkholderia_fungorum_MAG_04__testmultiplegenomes.RAST.CDS.3825.
- Ammonium [extracellular space] <=> Ammonium [cytosol]. TRANS RXN 173ce, encoded by Paraburkholderia_fungorum_MAG_04__testmultiplegenomes.RAST.CDS.6588 or Paraburkholderia_fungorum_MAG_04__testmultiplegenomes.RAST.CDS.6374.
- CO2 [extracellular space] <=> CO2 [cytosol]. CO2 transporter via diffusion, encoded by unknown gene.
- O2 [extracellular space] => O2 [cytosol]. TRANS RXNAVI 26568ce, encoded by unknown gene.
- Acetoacetate [extracellular space] + H+ [extracellular space] <=> H+ [cytosol] + Acetoacetate [cytosol]. acetoacetate transport via proton symport, encoded by Paraburkholderia_fungorum_MAG_04__testmultiplegenomes.RAST.CDS.7945 or Paraburkholderia_fungorum_MAG_04__testmultiplegenomes.RAST.CDS.1686.
- 2-Oxoglutarate [extracellular space] + H+ [extracellular space] <=> H+ [cytosol] + 2-Oxoglutarate [cytosol]. Transport of a ketoglutarate extracellular (EC 2.A.1.6.-), encoded by Paraburkholderia_fungorum_MAG_04__testmultiplegenomes.RAST.CDS.1327.
- L-Alanine [extracellular space] + H+ [extracellular space] <=> H+ [cytosol] + L-Alanine [cytosol]. TRANS RXNBWI 115637cemaizeexpL ALPHA ALANINE, encoded by unknown gene.
- L-Asparagine [extracellular space] + H+ [extracellular space] <=> H+ [cytosol] + L-Asparagine [cytosol]. TRANS RXNBWI 115637cemaizeexpASN, encoded by unknown gene.
- ATP [cytosol] + H2O [cytosol] + Butanesulfonate [extracellular space] => H+ [cytosol] + ADP [cytosol] + Phosphate [cytosol] + Butanesulfonate [cytosol]. butanesulfonate transport via ABC system, encoded by Paraburkholderia_fungorum_MAG_04__testmultiplegenomes.RAST.CDS.8964 or (Paraburkholderia_fungorum_MAG_04__testmultiplegenomes.RAST.CDS.6570 and (Paraburkholderia_fungorum_MAG_04__testmultiplegenomes.RAST.CDS.6569 or Paraburkholderia_fungorum_MAG_04__testmultiplegenomes.RAST.CDS.6568 or Paraburkholderia_fungorum_MAG_04__testmultiplegenomes.RAST.CDS.675 or Paraburkholderia_fungorum_MAG_04__testmultiplegenomes.RAST.CDS.1244)) or Paraburkholderia_fungorum_MAG_04__testmultiplegenomes.RAST.CDS.6788 or Paraburkholderia_fungorum_MAG_04__testmultiplegenomes.RAST.CDS.6787.
- H+ [extracellular space] + Calcium [cytosol] <=> H+ [cytosol] + Calcium [extracellular space]. calcium transport inout via proton antiporter (EC 2.A.19.-.-), encoded by Paraburkholderia_fungorum_MAG_04__testmultiplegenomes.RAST.CDS.3421.
- ATP [cytosol] + H2O [cytosol] + Cob II alamin C62H88CoN13O14P [extracellular space] => H+ [cytosol] + ADP [cytosol] + Phosphate [cytosol] + Cob II alamin C62H88CoN13O14P [cytosol]. ATP phosphohydrolase vitamin B12 importing (EC 3.6.3.33), encoded by Paraburkholderia_fungorum_MAG_04__testmultiplegenomes.RAST.CDS.2883.
- ATP [cytosol] + H2O [cytosol] + Cadmium [cytosol] => H+ [cytosol] + ADP [cytosol] + Phosphate [cytosol] + Cadmium [extracellular space]. Cadmium translocating P type ATPase (EC 3.6.3.3, 3.6.3.46, 3.A.3.-.-), encoded by Paraburkholderia_fungorum_MAG_04__testmultiplegenomes.RAST.CDS.9302 or Paraburkholderia_fungorum_MAG_04__testmultiplegenomes.RAST.CDS.5272 or Paraburkholderia_fungorum_MAG_04__testmultiplegenomes.RAST.CDS.1915 or Paraburkholderia_fungorum_MAG_04__testmultiplegenomes.RAST.CDS.9297 or Paraburkholderia_fungorum_MAG_04__testmultiplegenomes.RAST.CDS.2698 or Paraburkholderia_fungorum_MAG_04__testmultiplegenomes.RAST.CDS.1018 or Paraburkholderia_fungorum_MAG_04__testmultiplegenomes.RAST.CDS.1916 or Paraburkholderia_fungorum_MAG_04__testmultiplegenomes.RAST.CDS.7387 or Paraburkholderia_fungorum_MAG_04__testmultiplegenomes.RAST.CDS.6903.
- H+ [extracellular space] + Potassium [extracellular space] + Cadmium [cytosol] <=> H+ [cytosol] + Cadmium [extracellular space] + Potassium [cytosol]. cadminum transport out via antiport, encoded by Paraburkholderia_fungorum_MAG_04__testmultiplegenomes.RAST.CDS.8519 or Paraburkholderia_fungorum_MAG_04__testmultiplegenomes.RAST.CDS.4894 or Paraburkholderia_fungorum_MAG_04__testmultiplegenomes.RAST.CDS.9349 or Paraburkholderia_fungorum_MAG_04__testmultiplegenomes.RAST.CDS.4671 or Paraburkholderia_fungorum_MAG_04__testmultiplegenomes.RAST.CDS.8992 or Paraburkholderia_fungorum_MAG_04__testmultiplegenomes.RAST.CDS.9348 or Paraburkholderia_fungorum_MAG_04__testmultiplegenomes.RAST.CDS.4963 or Paraburkholderia_fungorum_MAG_04__testmultiplegenomes.RAST.CDS.4501 or Paraburkholderia_fungorum_MAG_04__testmultiplegenomes.RAST.CDS.7414.
- Potassium [cytosol] => Potassium [extracellular space]. TRANS RXN 187ce (EC 1.A.1.-.-), encoded by Paraburkholderia_fungorum_MAG_04__testmultiplegenomes.RAST.CDS.8793 or Paraburkholderia_fungorum_MAG_04__testmultiplegenomes.RAST.CDS.6595 or Paraburkholderia_fungorum_MAG_04__testmultiplegenomes.RAST.CDS.8167.
- H+ [extracellular space] + Potassium [extracellular space] + Zinc [cytosol] <=> H+ [cytosol] + Zinc [extracellular space] + Potassium [cytosol]. ZN2t4, encoded by Paraburkholderia_fungorum_MAG_04__testmultiplegenomes.RAST.CDS.4671 or Paraburkholderia_fungorum_MAG_04__testmultiplegenomes.RAST.CDS.4894 or Paraburkholderia_fungorum_MAG_04__testmultiplegenomes.RAST.CDS.9349 or Paraburkholderia_fungorum_MAG_04__testmultiplegenomes.RAST.CDS.8519 or Paraburkholderia_fungorum_MAG_04__testmultiplegenomes.RAST.CDS.4501 or Paraburkholderia_fungorum_MAG_04__testmultiplegenomes.RAST.CDS.7414 or Paraburkholderia_fungorum_MAG_04__testmultiplegenomes.RAST.CDS.9348 or Paraburkholderia_fungorum_MAG_04__testmultiplegenomes.RAST.CDS.4963 or Paraburkholderia_fungorum_MAG_04__testmultiplegenomes.RAST.CDS.8992.
- H+ [extracellular space] + Potassium [extracellular space] <=> H+ [cytosol] + Potassium [cytosol]. TRANS RXN 3ce (EC 2.A.37.-.-), encoded by Paraburkholderia_fungorum_MAG_04__testmultiplegenomes.RAST.CDS.5188 or Paraburkholderia_fungorum_MAG_04__testmultiplegenomes.RAST.CDS.2090.
- ATP [cytosol] + H2O [cytosol] + Zinc [extracellular space] => H+ [cytosol] + ADP [cytosol] + Phosphate [cytosol] + Zinc [cytosol]. zinc transport via ABC system (EC 3.A.1.15.-, 7.2.2.s), encoded by (Paraburkholderia_fungorum_MAG_04__testmultiplegenomes.RAST.CDS.8671 or Paraburkholderia_fungorum_MAG_04__testmultiplegenomes.RAST.CDS.423) or (Paraburkholderia_fungorum_MAG_04__testmultiplegenomes.RAST.CDS.421 or Paraburkholderia_fungorum_MAG_04__testmultiplegenomes.RAST.CDS.420) or (Paraburkholderia_fungorum_MAG_04__testmultiplegenomes.RAST.CDS.422 or Paraburkholderia_fungorum_MAG_04__testmultiplegenomes.RAST.CDS.8670).
- ATP [cytosol] + H2O [cytosol] + Potassium [extracellular space] => H+ [cytosol] + ADP [cytosol] + Phosphate [cytosol] + Potassium [cytosol]. K plus importing ATPase (EC 3.6.3.10, 3.6.3.12, 7.2.2.d), encoded by (Paraburkholderia_fungorum_MAG_04__testmultiplegenomes.RAST.CDS.1477 or Paraburkholderia_fungorum_MAG_04__testmultiplegenomes.RAST.CDS.271) or (Paraburkholderia_fungorum_MAG_04__testmultiplegenomes.RAST.CDS.1476 or Paraburkholderia_fungorum_MAG_04__testmultiplegenomes.RAST.CDS.272) or (Paraburkholderia_fungorum_MAG_04__testmultiplegenomes.RAST.CDS.1478 or Paraburkholderia_fungorum_MAG_04__testmultiplegenomes.RAST.CDS.270).
- Cytosine [extracellular space] + H+ [extracellular space] <=> H+ [cytosol] + Cytosine [cytosol]. TRANS RXN 199ce, encoded by Paraburkholderia_fungorum_MAG_04__testmultiplegenomes.RAST.CDS.9199 or Paraburkholderia_fungorum_MAG_04__testmultiplegenomes.RAST.CDS.6633 or Paraburkholderia_fungorum_MAG_04__testmultiplegenomes.RAST.CDS.2044 or Paraburkholderia_fungorum_MAG_04__testmultiplegenomes.RAST.CDS.2020 or Paraburkholderia_fungorum_MAG_04__testmultiplegenomes.RAST.CDS.4484 or Paraburkholderia_fungorum_MAG_04__testmultiplegenomes.RAST.CDS.2367 or Paraburkholderia_fungorum_MAG_04__testmultiplegenomes.RAST.CDS.7698.
- ATP [cytosol] + H2O [cytosol] + Cys Gly [extracellular space] => H+ [cytosol] + ADP [cytosol] + Phosphate [cytosol] + Cys Gly [cytosol]. oligopeptide transporting ATPase (EC 3.6.3.23, 3.A.1.5.-), encoded by Paraburkholderia_fungorum_MAG_04__testmultiplegenomes.RAST.CDS.3897 or Paraburkholderia_fungorum_MAG_04__testmultiplegenomes.RAST.CDS.3899 or (Paraburkholderia_fungorum_MAG_04__testmultiplegenomes.RAST.CDS.3894 or Paraburkholderia_fungorum_MAG_04__testmultiplegenomes.RAST.CDS.3895) or (Paraburkholderia_fungorum_MAG_04__testmultiplegenomes.RAST.CDS.6556 or Paraburkholderia_fungorum_MAG_04__testmultiplegenomes.RAST.CDS.3896) or (Paraburkholderia_fungorum_MAG_04__testmultiplegenomes.RAST.CDS.6558 or Paraburkholderia_fungorum_MAG_04__testmultiplegenomes.RAST.CDS.3898).
- Ethanolamine [extracellular space] + H+ [extracellular space] <=> H+ [cytosol] + Ethanolamine [cytosol]. ethanolamine transport inout via proton symport (EC 2.A.3.5.-), encoded by Paraburkholderia_fungorum_MAG_04__testmultiplegenomes.RAST.CDS.6897.
- ATP [cytosol] + H2O [cytosol] + Ethanesulfonate [extracellular space] => H+ [cytosol] + ADP [cytosol] + Phosphate [cytosol] + Ethanesulfonate [cytosol]. ethanesulfonate transport via ABC system, encoded by Paraburkholderia_fungorum_MAG_04__testmultiplegenomes.RAST.CDS.8964 or ((Paraburkholderia_fungorum_MAG_04__testmultiplegenomes.RAST.CDS.1244 or Paraburkholderia_fungorum_MAG_04__testmultiplegenomes.RAST.CDS.675 or Paraburkholderia_fungorum_MAG_04__testmultiplegenomes.RAST.CDS.6568 or Paraburkholderia_fungorum_MAG_04__testmultiplegenomes.RAST.CDS.6569) and Paraburkholderia_fungorum_MAG_04__testmultiplegenomes.RAST.CDS.6570) or Paraburkholderia_fungorum_MAG_04__testmultiplegenomes.RAST.CDS.6788 or Paraburkholderia_fungorum_MAG_04__testmultiplegenomes.RAST.CDS.6787.
- Fumarate [extracellular space] + H+ [extracellular space] <=> H+ [cytosol] + Fumarate [cytosol]. Transport of dicarboxylates extracellular (EC 2.A.56.-.-), encoded by (Paraburkholderia_fungorum_MAG_04__testmultiplegenomes.RAST.CDS.6383 or Paraburkholderia_fungorum_MAG_04__testmultiplegenomes.RAST.CDS.5689 or Paraburkholderia_fungorum_MAG_04__testmultiplegenomes.RAST.CDS.4527) or (Paraburkholderia_fungorum_MAG_04__testmultiplegenomes.RAST.CDS.7324 or Paraburkholderia_fungorum_MAG_04__testmultiplegenomes.RAST.CDS.8263 or Paraburkholderia_fungorum_MAG_04__testmultiplegenomes.RAST.CDS.1698 or Paraburkholderia_fungorum_MAG_04__testmultiplegenomes.RAST.CDS.7156).
- 4-Aminobutanoate [extracellular space] + H+ [extracellular space] <=> H+ [cytosol] + 4-Aminobutanoate [cytosol]. Proline specific permease, encoded by Paraburkholderia_fungorum_MAG_04__testmultiplegenomes.RAST.CDS.5705 or Paraburkholderia_fungorum_MAG_04__testmultiplegenomes.RAST.CDS.4436.
- D-Glucarate [extracellular space] + H+ [extracellular space] <=> H+ [cytosol] + D-Glucarate [cytosol]. D glucarate transport via proton symport reversible (EC 2.A.3.1.-), encoded by Paraburkholderia_fungorum_MAG_04__testmultiplegenomes.RAST.CDS.7150.
- D-Glucuronate [extracellular space] + H+ [extracellular space] <=> H+ [cytosol] + D-Glucuronate [cytosol]. D glucuronate transport via proton symport reversible (EC 2.A.1.14.-), encoded by Paraburkholderia_fungorum_MAG_04__testmultiplegenomes.RAST.CDS.3502 or Paraburkholderia_fungorum_MAG_04__testmultiplegenomes.RAST.CDS.7482 or Paraburkholderia_fungorum_MAG_04__testmultiplegenomes.RAST.CDS.7143.
- Glycine [extracellular space] + H+ [extracellular space] <=> H+ [cytosol] + Glycine [cytosol]. TRANS RXNBWI 115637cemaizeexpGLY (EC 2.A.3.1.-), encoded by unknown gene.
- ATP [cytosol] + H2O [cytosol] + Hexanesulfonate [extracellular space] => H+ [cytosol] + ADP [cytosol] + Phosphate [cytosol] + Hexanesulfonate [cytosol]. hexanesulfonate transport via ABC system, encoded by Paraburkholderia_fungorum_MAG_04__testmultiplegenomes.RAST.CDS.8964 or ((Paraburkholderia_fungorum_MAG_04__testmultiplegenomes.RAST.CDS.1244 or Paraburkholderia_fungorum_MAG_04__testmultiplegenomes.RAST.CDS.675 or Paraburkholderia_fungorum_MAG_04__testmultiplegenomes.RAST.CDS.6568 or Paraburkholderia_fungorum_MAG_04__testmultiplegenomes.RAST.CDS.6569) and Paraburkholderia_fungorum_MAG_04__testmultiplegenomes.RAST.CDS.6570) or Paraburkholderia_fungorum_MAG_04__testmultiplegenomes.RAST.CDS.6788 or Paraburkholderia_fungorum_MAG_04__testmultiplegenomes.RAST.CDS.6787.
- ATP [cytosol] + H2O [cytosol] + Isethionic acid [extracellular space] => H+ [cytosol] + ADP [cytosol] + Phosphate [cytosol] + Isethionic acid [cytosol]. Isethionate transport via ABC system, encoded by Paraburkholderia_fungorum_MAG_04__testmultiplegenomes.RAST.CDS.8964 or (Paraburkholderia_fungorum_MAG_04__testmultiplegenomes.RAST.CDS.6570 and (Paraburkholderia_fungorum_MAG_04__testmultiplegenomes.RAST.CDS.6569 or Paraburkholderia_fungorum_MAG_04__testmultiplegenomes.RAST.CDS.675 or Paraburkholderia_fungorum_MAG_04__testmultiplegenomes.RAST.CDS.6568 or Paraburkholderia_fungorum_MAG_04__testmultiplegenomes.RAST.CDS.1244)) or Paraburkholderia_fungorum_MAG_04__testmultiplegenomes.RAST.CDS.6788 or Paraburkholderia_fungorum_MAG_04__testmultiplegenomes.RAST.CDS.6787.
- ATP [cytosol] + H2O [cytosol] + L-Cysteate [extracellular space] => H+ [cytosol] + ADP [cytosol] + Phosphate [cytosol] + L-Cysteate [cytosol]. cysteate transport via ABC system, encoded by (Paraburkholderia_fungorum_MAG_04__testmultiplegenomes.RAST.CDS.675 or Paraburkholderia_fungorum_MAG_04__testmultiplegenomes.RAST.CDS.6568 or Paraburkholderia_fungorum_MAG_04__testmultiplegenomes.RAST.CDS.6569 or Paraburkholderia_fungorum_MAG_04__testmultiplegenomes.RAST.CDS.1244) and Paraburkholderia_fungorum_MAG_04__testmultiplegenomes.RAST.CDS.6570.
- H+ [extracellular space] + L-Lactate [extracellular space] <=> H+ [cytosol] + L-Lactate [cytosol]. L lactate reversible transport via proton symport, encoded by Paraburkholderia_fungorum_MAG_04__testmultiplegenomes.RAST.CDS.5353 or Paraburkholderia_fungorum_MAG_04__testmultiplegenomes.RAST.CDS.7354 or Paraburkholderia_fungorum_MAG_04__testmultiplegenomes.RAST.CDS.2350.
- H+ [extracellular space] + D-Malate [extracellular space] <=> H+ [cytosol] + D-Malate [cytosol]. D malate transport in via proton symport, encoded by Paraburkholderia_fungorum_MAG_04__testmultiplegenomes.RAST.CDS.5689 or Paraburkholderia_fungorum_MAG_04__testmultiplegenomes.RAST.CDS.6383 or Paraburkholderia_fungorum_MAG_04__testmultiplegenomes.RAST.CDS.4527.
- ATP [cytosol] + H2O [cytosol] + Maltotriose [extracellular space] => H+ [cytosol] + ADP [cytosol] + Phosphate [cytosol] + Maltotriose [cytosol]. ATP phosphohydrolase disaccharide importing (EC 3.6.3.18), encoded by Paraburkholderia_fungorum_MAG_04__testmultiplegenomes.RAST.CDS.834 and (Paraburkholderia_fungorum_MAG_04__testmultiplegenomes.RAST.CDS.837 or Paraburkholderia_fungorum_MAG_04__testmultiplegenomes.RAST.CDS.6189).
- ATP [cytosol] + H2O [cytosol] + L-Methionine Sulfoxide [extracellular space] => H+ [cytosol] + ADP [cytosol] + Phosphate [cytosol] + L-Methionine Sulfoxide [cytosol]. L methionine S oxide transport via ABC system, encoded by (Paraburkholderia_fungorum_MAG_04__testmultiplegenomes.RAST.CDS.4929 or Paraburkholderia_fungorum_MAG_04__testmultiplegenomes.RAST.CDS.306) and (Paraburkholderia_fungorum_MAG_04__testmultiplegenomes.RAST.CDS.3147 or Paraburkholderia_fungorum_MAG_04__testmultiplegenomes.RAST.CDS.6342 or Paraburkholderia_fungorum_MAG_04__testmultiplegenomes.RAST.CDS.303 or Paraburkholderia_fungorum_MAG_04__testmultiplegenomes.RAST.CDS.4930 or Paraburkholderia_fungorum_MAG_04__testmultiplegenomes.RAST.CDS.6559).
- ATP [cytosol] + H2O [cytosol] + L-methionine-R-sulfoxide [extracellular space] => H+ [cytosol] + ADP [cytosol] + Phosphate [cytosol] + L-methionine-R-sulfoxide [cytosol]. L methionine R oxide transport via ABC system, encoded by (Paraburkholderia_fungorum_MAG_04__testmultiplegenomes.RAST.CDS.4929 or Paraburkholderia_fungorum_MAG_04__testmultiplegenomes.RAST.CDS.306) and (Paraburkholderia_fungorum_MAG_04__testmultiplegenomes.RAST.CDS.3147 or Paraburkholderia_fungorum_MAG_04__testmultiplegenomes.RAST.CDS.6559 or Paraburkholderia_fungorum_MAG_04__testmultiplegenomes.RAST.CDS.4930 or Paraburkholderia_fungorum_MAG_04__testmultiplegenomes.RAST.CDS.303 or Paraburkholderia_fungorum_MAG_04__testmultiplegenomes.RAST.CDS.6342).
- H+ [extracellular space] + Manganese [extracellular space] => H+ [cytosol] + Manganese [cytosol]. manganese transport in via proton symport (EC 2.A.55.-.-), encoded by Paraburkholderia_fungorum_MAG_04__testmultiplegenomes.RAST.CDS.2652 or Paraburkholderia_fungorum_MAG_04__testmultiplegenomes.RAST.CDS.308 or Paraburkholderia_fungorum_MAG_04__testmultiplegenomes.RAST.CDS.8989 or Paraburkholderia_fungorum_MAG_04__testmultiplegenomes.RAST.CDS.7055 or Paraburkholderia_fungorum_MAG_04__testmultiplegenomes.RAST.CDS.9183 or Paraburkholderia_fungorum_MAG_04__testmultiplegenomes.RAST.CDS.9282.
- ATP [cytosol] + H2O [cytosol] + MOPS [extracellular space] => H+ [cytosol] + ADP [cytosol] + Phosphate [cytosol] + MOPS [cytosol]. MOPS transport via ABC system, encoded by Paraburkholderia_fungorum_MAG_04__testmultiplegenomes.RAST.CDS.6570 and (Paraburkholderia_fungorum_MAG_04__testmultiplegenomes.RAST.CDS.675 or Paraburkholderia_fungorum_MAG_04__testmultiplegenomes.RAST.CDS.6568 or Paraburkholderia_fungorum_MAG_04__testmultiplegenomes.RAST.CDS.6569 or Paraburkholderia_fungorum_MAG_04__testmultiplegenomes.RAST.CDS.1244).
- ATP [cytosol] + H2O [cytosol] + Methanesulfonate [extracellular space] => H+ [cytosol] + ADP [cytosol] + Phosphate [cytosol] + Methanesulfonate [cytosol]. methanesulfonate transport via ABC system, encoded by Paraburkholderia_fungorum_MAG_04__testmultiplegenomes.RAST.CDS.8964 or ((Paraburkholderia_fungorum_MAG_04__testmultiplegenomes.RAST.CDS.6569 or Paraburkholderia_fungorum_MAG_04__testmultiplegenomes.RAST.CDS.6568 or Paraburkholderia_fungorum_MAG_04__testmultiplegenomes.RAST.CDS.675 or Paraburkholderia_fungorum_MAG_04__testmultiplegenomes.RAST.CDS.1244) and Paraburkholderia_fungorum_MAG_04__testmultiplegenomes.RAST.CDS.6570) or Paraburkholderia_fungorum_MAG_04__testmultiplegenomes.RAST.CDS.6788 or Paraburkholderia_fungorum_MAG_04__testmultiplegenomes.RAST.CDS.6787.